Putrescine degradation in Mandrillus leucophaeus

Class: Amine and polyamine degradation. Proteins placed by automatic annotation (unreviewed entries).

Sub-pathway: N-acetylputrescine from putrescine
Step 1 of 1: diamine N-acetyltransferase (EC 2.3.1.57). Genes: ENSMLEG00000041888.1 (A0A2K6A641)
  an alkane-alpha,omega-diamine + acetyl-CoA = an N-acetylalkane-alpha,omega-diamine + CoA + H(+) [RHEA:11116]
  spermidine + acetyl-CoA = N(1)-acetylspermidine + CoA + H(+) [RHEA:28150]
  spermine + acetyl-CoA = N(1)-acetylspermine + CoA + H(+) [RHEA:33099]
Step 1 of 1: diamine N-acetyltransferase (EC 2.3.1.57). Genes: ENSMLEG00000041888.1 (A0A2K6A629)
  an alkane-alpha,omega-diamine + acetyl-CoA = an N-acetylalkane-alpha,omega-diamine + CoA + H(+) [RHEA:11116]
  spermine + acetyl-CoA = N(1)-acetylspermine + CoA + H(+) [RHEA:33099]
  spermidine + acetyl-CoA = N(1)-acetylspermidine + CoA + H(+) [RHEA:28150]
